Organism: Bos taurus

Ligands in cell-cell communication lists:
- IL18 (Interleukin-18): listed by ConnectomeDB2025; inferred from the human pair; PMID 15760905, 25500532, 9325300
- IL37: listed by ConnectomeDB2025; inferred from the human pair; PMID 25729923

Receptor: IL18R1